# Chromatin organisation > DNA methylation > RNA-independent DNA methylation > ASI1-AIPP1-EDM2 chromatin silencing regulator complex

Organism: Petunia axillaris
Source: MapMan bin assignment (PLAZA 5.0)

Chromatin organisation > DNA methylation > RNA-independent DNA methylation > ASI1-AIPP1-EDM2 chromatin silencing regulator complex > component ASI1/IBM2 (2):
Peaxi162Scf00276g01014 Peaxi162Scf00670g00342

Chromatin organisation > DNA methylation > RNA-independent DNA methylation > ASI1-AIPP1-EDM2 chromatin silencing regulator complex > component AIPP1/EDM3 (3):
Peaxi162Scf00201g00019, Peaxi162Scf01029g00016, Peaxi162Scf00970g00146

Chromatin organisation > DNA methylation > RNA-independent DNA methylation > ASI1-AIPP1-EDM2 chromatin silencing regulator complex > component EDM2 (3):
Peaxi162Scf00076g01046, Peaxi162Scf00038g01446, Peaxi162Scf00073g01932

Identifier: 12.5.2.5
Parent bin: Chromatin organisation > DNA methylation > RNA-independent DNA methylation
Child terms with annotated genes: Chromatin organisation > DNA methylation > RNA-independent DNA methylation > ASI1-AIPP1-EDM2 chromatin silencing regulator complex > component ASI1/IBM2 (2); Chromatin organisation > DNA methylation > RNA-independent DNA methylation > ASI1-AIPP1-EDM2 chromatin silencing regulator complex > component AIPP1/EDM3 (3); Chromatin organisation > DNA methylation > RNA-independent DNA methylation > ASI1-AIPP1-EDM2 chromatin silencing regulator complex > component EDM2 (3)
